Glycine and Serine Metabolism in Moraxella osloensis CCUG 350
Subsystem of EMBL GEMs Moraxella osloensis CCUG 350, a genome-scale metabolic model of Moraxella osloensis CCUG 350. It holds 10 reactions and 10 genes.
The model file names no subsystems; reactions are grouped by the subsystem or pathway that their identifiers have in BiGG, VMH, KEGG or MetaCyc, so a group may be only a fragment of its pathway.

- L-Alanine + Glyoxylate <-> Glycine + Pyruvate in the cytosol. Alanine glyoxylate aminotransferase  irreversible (EC 2.6.1.44), encoded by AXE82_RS08220 [WP_062333523_1].
- L-Serine + 5,6,7,8-Tetrahydrofolate <-> Glycine + H2O + 5,10-Methylenetetrahydrofolate in the cytosol. Glycine hydroxymethyltransferase, reversible (EC 2.1.2.1), encoded by glyA [WP_062332503_1].
- NADP+ + D-Serine <-> 2-Aminomalonate semialdehyde + H+ + NADPH in the cytosol. D-serine dehydrogenase, encoded by AXE82_RS09500 [WP_062334068_1].
- NADP+ + L-Serine <-> 2-Aminomalonate semialdehyde + H+ + NADPH in the cytosol. L-serine dehydrogenase (EC 1.1.1.276), encoded by AXE82_RS09500 [WP_062334068_1] or AXE82_RS10735 [WP_062334975_1].
- ATP + (R)-Glycerate -> D-Glycerate 2-phosphate + ADP + H+ in the cytosol. Glycerate kinase (EC 2.7.1.31), no gene assigned.
- 3-Phospho-D-glycerate + NAD+ -> 3-Phosphohydroxypyruvate + H+ + NADH in the cytosol. Phosphoglycerate dehydrogenase (EC 1.1.1.95), encoded by serA [WP_062332752_1].
- 3-Phosphohydroxypyruvate + L-Glutamate -> 2-Oxoglutarate + O-Phospho-L-serine in the cytosol. Phosphoserine transaminase (EC 2.6.1.52), encoded by serC [WP_062331202_1].
- H2O + O-Phospho-L-serine -> Phosphate + L-Serine in the cytosol. Phosphoserine phosphatase (L-serine) (EC 3.1.3.3), encoded by serB [WP_062333695_1] or AXE82_RS10030 [WP_062334298_1].
- L-Serine -> Ammonium + Pyruvate in the cytosol. L-serine deaminase (EC 4.3.1.19), encoded by ilvA [WP_062330149_1] or AXE82_RS06635 [WP_062332818_1].
- NAD+ + L-Threonine -> L-2-Amino-3-oxobutanoate + H+ + NADH in the cytosol. L-threonine dehydrogenase (EC 1.1.1.103), no gene assigned.